Hyaluronan biosynthesis in Thinocorus orbignyianus

Class: Glycan biosynthesis. Proteins placed by automatic annotation (unreviewed entries).

Member: hyaluronan synthase (EC 2.4.1.212). Genes: Has2 (THIORB_R04691, A0A7L1XNV8)
  [hyaluronan](n) + UDP-N-acetyl-alpha-D-glucosamine = N-acetyl-beta-D-glucosaminyl-(1->4)-[hyaluronan](n) + UDP + H(+) [RHEA:20465]
  N-acetyl-beta-D-glucosaminyl-(1->4)-[hyaluronan](n) + UDP-alpha-D-glucuronate = [hyaluronan](n+1) + UDP + H(+) [RHEA:12528]
